Pathway: RNA degradation - Ancylobacter novellus
KEGG pathway sno03018
Organism: Ancylobacter novellus (Prokaryotes > Bacteria > Alphaproteobacteria > Ancylobacter)
The steps and any description are KEGG's general ones. This genome's genes are matched to them by orthology.
Class: Genetic Information Processing > Folding, sorting and degradation

Genes:
  Snov_1116: Polyphosphate kinase [K00937; EC 2.7.4.1]
  Snov_3897: polyribonucleotide nucleotidyltransferase [K00962; EC 2.7.7.8]
  Snov_2483: Polynucleotide adenylyltransferase region [K00970; EC 2.7.7.19]
  Snov_1800: enolase [K01689; EC 4.2.1.11]
  Snov_3809: transcription termination factor Rho [K03628]
  Snov_2581: ATP-dependent DNA helicase RecQ [K03654; EC 5.6.2.4]
  Snov_1777: host factor-I protein [K03666]
  Snov_4027: chaperone protein DnaK [K04043]
  Snov_0614: chaperonin GroEL [K04077; EC 5.6.1.7]
  Snov_2096: chaperonin GroEL [K04077; EC 5.6.1.7]
  Snov_2911: chaperonin GroEL [K04077; EC 5.6.1.7]
  Snov_1278: DEAD/DEAH box helicase domain protein [K05592; EC 5.6.2.7]
  Snov_1332: ribonuclease, Rne/Rng family [K08300; EC 3.1.26.12]
  Snov_3430: putative (di)nucleoside polyphosphate hydrolase [K08311; EC 3.6.1.-]
  Snov_3478: DEAD/DEAH box helicase domain protein [K11927; EC 5.6.2.7]
  Snov_1511: ribonuclease R [K12573; EC 3.1.13.1]
  Snov_1848: ribonuclease J [K12574; EC 3.1.-.-]
  Snov_1535: protein of unknown function DUF344 [K22468; EC 2.7.4.34]
  Snov_3743: protein of unknown function DUF344 [K22468; EC 2.7.4.34]
  Snov_4037: protein of unknown function DUF344 [K22468; EC 2.7.4.34]
